Oocyte meiosis - Pelecanus crispus (Dalmatian pelican)
KEGG pathway pcri04114
Organism: Pelecanus crispus (Dalmatian pelican) (Eukaryotes > Animals > Birds > other Neoaves)
The steps and any description are KEGG's general ones. This genome's genes are matched to them by orthology.
Class: Cellular Processes > Cell growth and death

During meiosis, a single round of DNA replication is followed by two rounds of chromosome segregation, called meiosis I and meiosis II. At meiosis I, homologous chromosomes recombine and then segregate to opposite poles, while the sister chromatids segregate from each other at meoisis II. In vertebrates, immature oocytes are arrested at the PI (prophase of meiosis I). The resumption of meiosis is stimulated by progesterone, which carries the oocyte through two consecutive M-phases (MI and MII) to a second arrest at MII. The key activity driving meiotic progression is the MPF (maturation-promoting factor), a heterodimer of CDC2 (cell division cycle 2 kinase) and cyclin B. In PI-arrested oocytes, MPF is initially inactive and is activated by the dual-specificity CDC25C phosphatase as the result of new synthesis of Mos induced by progesterone. MPF activation mediates the transition from the PI arrest to MI. The subsequent decrease in MPF levels, required to exit from MI into interkinesis, is induced by a negative feedback loop, where CDC2 brings about the activation of the APC (anaphase-promoting complex), which mediates destruction of cyclin B. Re-activation of MPF for MII requires re-accumulation of high levels of cyclin B as well as the inactivation of the APC by newly synthesized Emi2 and other components of the CSF (cytostatic factor), such as cyclin E or high levels of Mos. CSF antagonizes the ubiquitin ligase activity of the APC, preventing cyclin B destruction and meiotic exit until fertilization occurs. Fertilization triggers a transient increase in cytosolic free Ca2+, which leads to CSF inactivation and cyclin B destruction through the APC. Then eggs are released from MII into the first embryonic cell cycle.

[Interactions and regulation (reference wiring, genes placed by orthology)]
* INS activates IGF1R.
* IGF1 activates IGF1R.
* Progesterone is linked to AURKA (relation type not given).
* AURKA activates CPEB4/CPEB1/CPEB3 by phosphorylation.
* PLK1 activates CPEB4/CPEB1/CPEB3 by phosphorylation.
* MOS activates MAP2K1 by phosphorylation.
* MAP2K1 activates MAPK1 by phosphorylation.
* MAPK1 activates RPS6KA3 group (RPS6KA3, RPS6KA1, 104025560 [RPS6KA], 104035877 [RPS6KA]) by phosphorylation.
* RPS6KA3 group activates BUB1 by phosphorylation.
* BUB1 activates MAD2L1/MAD2L2.
* BUB1 acts indirectly on SGO1.
* MAD2L1/MAD2L2 inhibits ANAPC2 group (ANAPC2, CDC27, ANAPC4, ANAPC5, CDC16, ANAPC7, CDC23, ANAPC10, ANAPC13, ANAPC16) by phosphorylation.
* SGO1 binds the complex of PPP2R5E group (PPP2R5E, PPP2R5D, PPP2R5A, PPP2R5C) + PPP2CB/PPP2CA.
* CALM1 group (CALM1, CALML4, CALM2, 104026829 [CALM], 104031942 [CALM]) activates PPP3CC group (PPP3CC, PPP3CB, PPP3CA, PPP3R1) and CAMK2G/CAMK2D/CAMK2A.
* PPP3CC group activates the complex of ANAPC2 group + CDC20 by dephosphorylation.
* The complex of ANAPC2 group + CDC20 inhibits PTTG1 and CCNB1 by ubiquitination.
* CAMK2G/CAMK2D/CAMK2A inhibits FBXO43 by phosphorylation.
* FBXO43 inhibits CDC20.
* The complex of CUL1/SKP1 + BTRC/FBXW11 inhibits FBXO5.
* FBXO5 inhibits CDC20.
* The complex of CUL1/SKP1 + BTRC/FBXW11 inhibits FBXO43.
* CCNE1/CCNE2 inhibits ANAPC2 group by phosphorylation.
* PPP2CB/PPP2CA activates FBXO43 by dephosphorylation.
* PLK1 inhibits FBXO43 by phosphorylation.
* The complex of CUL1/SKP1 + BTRC/FBXW11 inhibits FBXO43.
* The complex of ANAPC2 group + CDC20 inhibits CCNB2 by ubiquitination.
* The complex of CDK1 + CCNB2 activates SLK and CPEB4/CPEB1/CPEB3 by phosphorylation.
* SLK activates PLK1 by phosphorylation.
* The complex of ANAPC2 group + CDC20 inhibits CCNB2 and PTTG1 by ubiquitination.
* The complex of CCNB1 + CDK1 inhibits FBXO43 by phosphorylation.

[Genes]
* INS (104029162): insulin [K04526]
* IGF1 (104034140): insulin-like growth factor I [K05459]
* IGF1R (104034958): insulin-like growth factor 1 receptor [K05087; EC 2.7.10.1]
* ADCY2 (104031366): adenylate cyclase type 2 [K08042; EC 4.6.1.1]
* ADCY5 (104024554): adenylate cyclase type 5 [K08045; EC 4.6.1.1]
* ADCY7 (104031527): adenylate cyclase type 7 [K08047; EC 4.6.1.1]
* ADCY8 (104028976): adenylate cyclase type 8 [K08048; EC 4.6.1.1]
* ADCY9 (104028600): adenylate cyclase type 9 [K08049; EC 4.6.1.1]
* PRKACB (104025625): cAMP-dependent protein kinase catalytic subunit beta-like [K04345; EC 2.7.11.11]
* AURKA (104025770): LOW QUALITY PROTEIN: aurora kinase A [K11481; EC 2.7.11.1]
* CPEB4 (104030856): cytoplasmic polyadenylation element-binding protein 4 [K02602]
* CPEB1 (104037414): cytoplasmic polyadenylation element-binding protein 1 isoform X1 [K02602]
* CPEB3 (104037922): cytoplasmic polyadenylation element-binding protein 3 [K02602]
* MOS (104030997): proto-oncogene serine/threonine-protein kinase mos [K04367; EC 2.7.11.1]
* MAP2K1 (104025495): dual specificity mitogen-activated protein kinase kinase 1 [K04368; EC 2.7.12.2]
* MAPK1 (104038181): mitogen-activated protein kinase 1 [K04371; EC 2.7.11.24]
* 104025560: ribosomal protein S6 kinase alpha-6-like [K04373; EC 2.7.11.1]
* 104035877: ribosomal protein S6 kinase alpha-2 [K04373; EC 2.7.11.1]
* RPS6KA3 (104037263): ribosomal protein S6 kinase alpha-3 isoform X1 [K04373; EC 2.7.11.1]
* RPS6KA1 (104039223): ribosomal protein S6 kinase 2 alpha [K04373; EC 2.7.11.1]
* YWHAB (104025874): 14-3-3 protein beta/alpha [K16197]
* YWHAQ (104033332): 14-3-3 protein theta [K16197]
* YWHAZ (104036098): 14-3-3 protein zeta [K16197]
* YWHAE (104029068): 14-3-3 protein epsilon isoform X1 [K06630]
* YWHAG (104033066): 14-3-3 protein gamma [K16198]
* YWHAH (104035725): 14-3-3 protein eta [K16198]
* SPDYA (104025347): speedy protein A [K08694]
* CDK1 (104032603): cyclin-dependent kinase 1 isoform X1 [K02087; EC 2.7.11.22, 2.7.11.23]
* MAPK11 (104025822): mitogen-activated protein kinase 11-like [K04441; EC 2.7.11.24]
* MAPK12 (104027053): mitogen-activated protein kinase 12 [K04441; EC 2.7.11.24]
* MAPK13 (104038309): mitogen-activated protein kinase 13 [K04441; EC 2.7.11.24]
* MAPK14 (104038310): mitogen-activated protein kinase 14 [K04441; EC 2.7.11.24]
* PPP1CB (104025441): serine/threonine-protein phosphatase PP1-beta catalytic subunit [K06269; EC 3.1.3.16]
* PPP1CC (104037435): serine/threonine-protein phosphatase PP1-gamma catalytic subunit [K06269; EC 3.1.3.16]
* SLK (104032366): STE20-like serine/threonine-protein kinase [K08836; EC 2.7.11.1]
* PLK1 (104025047): serine/threonine-protein kinase PLK1 [K06631; EC 2.7.11.21]
* CCNB2 (104026259): G2/mitotic-specific cyclin-B2 [K21770]
* CUL1 (104035750): cullin-1 [K03347]
* SKP1 (104025807): S-phase kinase-associated protein 1 [K03094]
* BTRC (104033487): F-box/WD repeat-containing protein 1A [K03362]
* FBXW11 (104035491): F-box/WD repeat-containing protein 11 [K03362]
* FBXO5 (104034164): F-box only protein 5 [K10292]
* ANAPC2 (104030928): anaphase-promoting complex subunit 2 [K03349]
* CDC27 (104027203): cell division cycle protein 27 homolog [K03350]
* ANAPC4 (104023840): anaphase-promoting complex subunit 4 [K03351]
* ANAPC5 (104028775): anaphase-promoting complex subunit 5 isoform X1 [K03352]
* CDC16 (104024734): cell division cycle protein 16 homolog [K03353]
* ANAPC7 (104035737): anaphase-promoting complex subunit 7 [K03354]
* CDC23 (104034019): cell division cycle protein 23 homolog [K03355]
* ANAPC10 (104032735): anaphase-promoting complex subunit 10 [K03357]
* ANAPC13 (104023739): anaphase-promoting complex subunit 13 [K12456]
* ANAPC16 (104026534): anaphase-promoting complex subunit 16 isoform X1 [K25229]
* CDC20 (104037394): cell division cycle protein 20 homolog [K03363]
* FBXO43 (104023762): F-box only protein 43 [K10318]
* PTTG1 (104030464): securin [K06635]
* SMC1B (104038394): structural maintenance of chromosomes protein 1B-like [K06636]
* SMC3 (104033735): structural maintenance of chromosomes protein 3 [K06669]
* CCNB1 (104024662): G2/mitotic-specific cyclin-B1 [K05868]
* BUB1 (104033927): mitotic checkpoint serine/threonine-protein kinase BUB1 [K02178; EC 2.7.11.1]
* MAD2L1 (104024952): mitotic spindle assembly checkpoint protein MAD2A [K02537]
* MAD2L2 (104025402): mitotic spindle assembly checkpoint protein MAD2B [K13728]
* CCNE1 (104030143): G1/S-specific cyclin-E1 [K06626]
* CCNE2 (104035857): G1/S-specific cyclin-E2 [K06626]
* SGO1 (104026854): shugoshin-like 1 [K11580]
* PPP2R5E (104024669): serine/threonine-protein phosphatase 2A 56 kDa regulatory subunit epsilon isoform [K11584]
* PPP2R5D (104025314): serine/threonine-protein phosphatase 2A 56 kDa regulatory subunit delta isoform isoform X1 [K11584]
* PPP2R5A (104028723): serine/threonine-protein phosphatase 2A 56 kDa regulatory subunit alpha isoform [K11584]
* PPP2R5C (104028732): serine/threonine-protein phosphatase 2A 56 kDa regulatory subunit gamma isoform [K11584]
* PPP2CB (104029367): serine/threonine-protein phosphatase 2A catalytic subunit beta isoform [K04382; EC 3.1.3.16]
* PPP2CA (104039131): serine/threonine-protein phosphatase 2A catalytic subunit alpha isoform [K04382; EC 3.1.3.16]
* PLCZ1 (104035170): 1-phosphatidylinositol 4,5-bisphosphate phosphodiesterase zeta-1 [K05861; EC 3.1.4.11]
* ITPR1 (104037068): inositol 1,4,5-trisphosphate receptor type 1 [K04958]
* ITPR2 (104029680): inositol 1,4,5-trisphosphate receptor type 2 [K04959]
* ITPR3 (104027348): inositol 1,4,5-trisphosphate receptor type 3 [K04960]
* 104026829: LOW QUALITY PROTEIN: calmodulin-like [K02183]
* CALM1 (104031604): LOW QUALITY PROTEIN: calmodulin-A-like [K02183]
* CALML4 (104031718): calmodulin-like protein 4 [K02183]
* CALM2 (104031734): calmodulin [K02183]
* 104031942: calmodulin, striated muscle [K02183]
* PPP3CC (104027772): serine/threonine-protein phosphatase 2B catalytic subunit gamma isoform [K04348; EC 3.1.3.16]
* PPP3CB (104033335): serine/threonine-protein phosphatase 2B catalytic subunit beta isoform isoform X1 [K04348; EC 3.1.3.16]
* PPP3CA (104038881): serine/threonine-protein phosphatase 2B catalytic subunit alpha isoform [K04348; EC 3.1.3.16]
* PPP3R1 (104025844): calcineurin subunit B type 1 [K06268]
* CAMK2G (104029125): calcium/calmodulin-dependent protein kinase type II subunit delta [K04515; EC 2.7.11.17]
* CAMK2D (104029451): calcium/calmodulin-dependent protein kinase type II subunit delta-like [K04515; EC 2.7.11.17]
* CAMK2A (104030259): calcium/calmodulin-dependent protein kinase type II subunit alpha [K04515; EC 2.7.11.17]
